Pathway: Glycine, serine and threonine metabolism - Gordonia jinghuaiqii
KEGG pathway gji00260
Organism: Gordonia jinghuaiqii (Prokaryotes > Bacteria > Actinomycetota > Gordonia)
Genes are placed on KEGG's reference pathway by orthology. The organism may not use every step.
Class: Metabolism > Amino acid metabolism

Threonine biosynthesis, aspartate => homoserine => threonine (module M00018, complete in this genome):
(1) L-Aspartate => 4-Phospho-L-aspartate. ATP + L-Aspartate <=> ADP + 4-Phospho-L-aspartate (R00480, EC 2.7.2.4). Catalysed by aspartate kinase: H1R19_02065.
(2) 4-Phospho-L-aspartate => L-Aspartate 4-semialdehyde. L-Aspartate 4-semialdehyde + Orthophosphate + NADP+ <=> 4-Phospho-L-aspartate + NADPH + H+ (R02291, EC 1.2.1.11). Catalysed by aspartate-semialdehyde dehydrogenase: H1R19_02070.
(3) L-Aspartate 4-semialdehyde <=> L-Homoserine. L-Homoserine + NAD+ <=> L-Aspartate 4-semialdehyde + NADH + H+ (R01773, EC 1.1.1.3). Catalysed by homoserine dehydrogenase: H1R19_09215. Alternatively: L-Homoserine + NADP+ <=> L-Aspartate 4-semialdehyde + NADPH + H+ (R01775, EC 1.1.1.3). Catalysed by homoserine dehydrogenase: H1R19_09215.
(4) L-Homoserine => O-Phospho-L-homoserine. ATP + L-Homoserine <=> ADP + O-Phospho-L-homoserine (R01771, EC 2.7.1.39). Catalysed by homoserine kinase: H1R19_09225.
(5) O-Phospho-L-homoserine => L-Threonine. O-Phospho-L-homoserine + H2O <=> L-Threonine + Orthophosphate (R01466, EC 4.2.3.1). Catalysed by threonine synthase: H1R19_09220.

Ectoine biosynthesis, aspartate => ectoine (module M00033, complete in this genome):
(1) L-Aspartate => 4-Phospho-L-aspartate. Reaction R00480 (H1R19_02065), as in step 1 of module M00018.
(2) 4-Phospho-L-aspartate => L-Aspartate 4-semialdehyde. Reaction R02291 (H1R19_02070), as in step 2 of module M00018.
(3) L-Aspartate 4-semialdehyde => L-2,4-Diaminobutanoate. L-Glutamate + L-Aspartate 4-semialdehyde <=> 2-Oxoglutarate + L-2,4-Diaminobutanoate (R06977, EC 2.6.1.76). Catalysed by diaminobutyrate-2-oxoglutarate transaminase: ectB (H1R19_09935).
(4) L-2,4-Diaminobutanoate => N(gamma)-Acetyldiaminobutyrate. L-2,4-Diaminobutanoate + Acetyl-CoA <=> N(gamma)-Acetyldiaminobutyrate + CoA (R06978, EC 2.3.1.178). Catalysed by L-2,4-diaminobutyric acid acetyltransferase: ectA (H1R19_09940).
(5) N(gamma)-Acetyldiaminobutyrate => Ectoine. N(gamma)-Acetyldiaminobutyrate <=> H2O + Ectoine (R06979, EC 4.2.1.108). Catalysed by L-ectoine synthase: H1R19_09930.

Betaine biosynthesis, choline => betaine (module M00555, complete in this genome):
(1) Choline => Betaine aldehyde. Choline + Oxygen <=> Betaine aldehyde + Hydrogen peroxide (R01022, EC 1.1.3.17). Catalysed by choline oxidase: H1R19_03635.
(2) Betaine aldehyde => Betaine. Betaine aldehyde + NAD+ + H2O <=> Betaine + NADH + 2 H+ (R02565, EC 1.2.1.8). Catalysed by betaine-aldehyde dehydrogenase: H1R19_02745, H1R19_03640, H1R19_08550. Alternatively: Betaine aldehyde + NADP+ + H2O <=> Betaine + NADPH + 2 H+ (R02566, EC 1.2.1.8). Catalysed by betaine-aldehyde dehydrogenase: H1R19_02745, H1R19_03640, H1R19_08550. Alternatively: Betaine aldehyde + Oxygen + H2O <=> Betaine + Hydrogen peroxide (R08211, EC 1.1.3.17). Catalysed by choline oxidase: H1R19_03635.

Serine biosynthesis, glycerate-3P => serine (module M00020, complete in this genome):
(1) 3-Phospho-D-glycerate <=> 3-Phosphonooxypyruvate. 3-Phospho-D-glycerate + NAD+ <=> 3-Phosphonooxypyruvate + NADH + H+ (R01513, EC 1.1.1.95). Catalysed by D-3-phosphoglycerate dehydrogenase / 2-oxoglutarate reductase: H1R19_03225, H1R19_15660.
(2) 3-Phosphonooxypyruvate <=> O-Phospho-L-serine. O-Phospho-L-serine + 2-Oxoglutarate <=> 3-Phosphonooxypyruvate + L-Glutamate (R04173, EC 2.6.1.52). Catalysed by phosphoserine aminotransferase: H1R19_06070.
(3) O-Phospho-L-serine => L-Serine. O-Phospho-L-serine + H2O <=> L-Serine + Orthophosphate (R00582, EC 3.1.3.3). Catalysed by phosphoserine phosphatase: serB (H1R19_15905).

Glycine cleavage system (module M00621, complete in this genome):
(1) Glycine + Lipoylprotein <=> [Protein]-S8-aminomethyldihydrolipoyllysine + CO2 (R03425, EC 1.4.4.2). Catalysed by glycine cleavage system P protein (glycine dehydrogenase): gcvP (H1R19_13285).
(2) [Protein]-S8-aminomethyldihydrolipoyllysine + Tetrahydrofolate <=> Dihydrolipoylprotein + 5,10-Methylenetetrahydrofolate + Ammonia (R04125, EC 2.1.2.10). Catalysed by glycine cleavage system T protein (aminomethyltransferase): gcvT (H1R19_14825).
(3) Dihydrolipoylprotein => Lipoylprotein. Dihydrolipoylprotein + NAD+ <=> Lipoylprotein + NADH + H+ (R03815, EC 1.8.1.4). Catalysed by dihydrolipoyl dehydrogenase: lpdA (H1R19_03160).
(4) From the substrate of step 2: Glycine + Tetrahydrofolate => Ammonia + 5,10-Methylenetetrahydrofolate. Glycine + Tetrahydrofolate + NAD+ <=> 5,10-Methylenetetrahydrofolate + Ammonia + CO2 + NADH + H+ (R01221, EC 1.4.1.27). Catalysed by glycine cleavage system P protein (glycine dehydrogenase): gcvP; dihydrolipoyl dehydrogenase: lpdA; glycine cleavage system T protein (aminomethyltransferase): gcvT; glycine cleavage system H protein: gcvH (H1R19_13310).

Further reactions:
- Glycine <=> L-Serine. 5,10-Methylenetetrahydrofolate + Glycine + H2O <=> Tetrahydrofolate + L-Serine (R00945, EC 2.1.2.1). Catalysed by glycine hydroxymethyltransferase: H1R19_08000, H1R19_09260.
- L-Serine => Pyruvate. L-Serine <=> Pyruvate + Ammonia (R00220, EC 4.3.1.19). Catalysed by threonine dehydratase: H1R19_07875, ilvA (H1R19_14430).
- Ectoine => N(alpha)-Acetyl-L-2,4-diaminobutyrate. Ectoine + H2O <=> N(alpha)-Acetyl-L-2,4-diaminobutyrate (R09800, EC 3.5.4.44). Catalysed by ectoine hydrolase: H1R19_19420.
- L-Serine + L-Homocysteine => L-Cystathionine. L-Serine + L-Homocysteine <=> L-Cystathionine + H2O (R01290, EC 4.2.1.22). Catalysed by cystathionine beta-synthase: H1R19_07865.
- L-2,4-Diaminobutanoate => 1,3-Diaminopropane. L-2,4-Diaminobutanoate <=> 1,3-Diaminopropane + CO2 (R07650, EC 4.1.1.86). Catalysed by L-2,4-diaminobutyrate decarboxylase: H1R19_02625.
- 5-Hydroxyectoine <=> (2S,3S)-2-Acetamido-3-hydroxy-4-aminobutyrate. 5-Hydroxyectoine + H2O <=> (2S,3S)-2-Acetamido-3-hydroxy-4-aminobutyrate (R13638, EC 3.5.4.44). Catalysed by ectoine hydrolase: H1R19_19420.
- Aminoacetone => Methylglyoxal. Aminoacetone + H2O + Oxygen <=> Methylglyoxal + Ammonia + Hydrogen peroxide (R02529, EC 1.4.3.4). Catalysed by monoamine oxidase: H1R19_01290, H1R19_09630.
- L-Threonine => 2-Oxobutanoate. L-Threonine <=> 2-Oxobutanoate + Ammonia (R00996, EC 4.3.1.19). Catalysed by threonine dehydratase: H1R19_07875, ilvA.
- L-Serine => L-Cysteine. L-Serine + Hydrogen sulfide <=> L-Cysteine + H2O (R00891, EC 4.2.1.22). Catalysed by cystathionine beta-synthase: H1R19_07865.
- L-Serine => Phosphatidylserine. CDP-diacylglycerol + L-Serine <=> CMP + Phosphatidylserine (R01800, EC 2.7.8.8). Catalysed by CDP-diacylglycerol---serine O-phosphatidyltransferase: H1R19_02890.
- L-Serine => L-Tryptophan. L-Serine + Indoleglycerol phosphate <=> L-Tryptophan + D-Glyceraldehyde 3-phosphate + H2O (R02722, EC 4.2.1.20). Catalysed by tryptophan synthase alpha chain: H1R19_14210; tryptophan synthase beta chain: trpB (H1R19_14215); tryptophan synthase beta chain: H1R19_22595.
- D-Glycerate => 2-Phospho-D-glycerate. D-Glycerate + ATP <=> 2-Phospho-D-glycerate + ADP (R08572, EC 2.7.1.165). Catalysed by glycerate 2-kinase: H1R19_14800.
- 2-Phospho-D-glycerate <=> 3-Phospho-D-glycerate (R01518, EC 5.4.2.11). Catalysed by 2,3-bisphosphoglycerate-dependent phosphoglycerate mutase: H1R19_04400.

Modules complete in this genome:
- Serine biosynthesis, glycerate-3P => serine (M00020)
- Ectoine biosynthesis, aspartate => ectoine (M00033)
- Threonine biosynthesis, aspartate => homoserine => threonine (M00018)
- Betaine biosynthesis, choline => betaine (M00555)
- Glycine cleavage system (M00621)
